Pantothenate and CoA biosynthesis - Microbacterium sp. No. 7
KEGG pathway mio00770
Organism: Microbacterium sp. No. 7 (Prokaryotes > Bacteria > Actinomycetota > Microbacterium)
The steps and any description are KEGG's general ones. This genome's genes are matched to them by orthology.
Class: Metabolism > Metabolism of cofactors and vitamins

Coenzyme A biosynthesis, pantothenate => CoA (module M00120, complete in this genome)
(1) Pantothenate => D-4'-Phosphopantothenate. ATP + Pantothenate <=> ADP + D-4'-Phosphopantothenate (R03018, EC 2.7.1.33). Catalysed by type I pantothenate kinase: AOA12_04005.
(2) D-4'-Phosphopantothenate => (R)-4'-Phosphopantothenoyl-L-cysteine. CTP + D-4'-Phosphopantothenate + L-Cysteine <=> CMP + Diphosphate + (R)-4'-Phosphopantothenoyl-L-cysteine (R04231, EC 6.3.2.5). Catalysed by phosphopantothenoylcysteine decarboxylase / phosphopantothenate---cysteine ligase: AOA12_17465.
(3) (R)-4'-Phosphopantothenoyl-L-cysteine => Pantetheine 4'-phosphate. (R)-4'-Phosphopantothenoyl-L-cysteine <=> Pantetheine 4'-phosphate + CO2 (R03269, EC 4.1.1.36). Catalysed by phosphopantothenoylcysteine decarboxylase / phosphopantothenate---cysteine ligase: AOA12_17465.
(4) Pantetheine 4'-phosphate <=> Dephospho-CoA. ATP + Pantetheine 4'-phosphate <=> Diphosphate + Dephospho-CoA (R03035, EC 2.7.7.3). Catalysed by pantetheine-phosphate adenylyltransferase: AOA12_09420.
(5) Dephospho-CoA => CoA. ATP + Dephospho-CoA <=> ADP + CoA (R00130, EC 2.7.1.24). Catalysed by dephospho-CoA kinase: AOA12_13005.

Pantothenate biosynthesis, valine/L-aspartate => pantothenate (module M00119, partly present)
(1) L-Valine <=> 3-Methyl-2-oxobutanoic acid. L-Valine + 2-Oxoglutarate <=> 3-Methyl-2-oxobutanoic acid + L-Glutamate (R01214, EC 2.6.1.42). Catalysed by branched-chain amino acid aminotransferase: AOA12_09090.
(2) 3-Methyl-2-oxobutanoic acid => 2-Dehydropantoate. Reaction R01226. No gene is listed for this step.
(3) 2-Dehydropantoate <=> (R)-Pantoate. (R)-Pantoate + NADP+ <=> 2-Dehydropantoate + NADPH + H+ (R02472, EC 1.1.1.169). Catalysed by 2-dehydropantoate 2-reductase: AOA12_18360.
(4) New starting compound: L-Aspartate => beta-Alanine. L-Aspartate <=> beta-Alanine + CO2 (R00489, EC 4.1.1.11). Catalysed by aspartate 1-decarboxylase: AOA12_16020.
(5) (R)-Pantoate + beta-Alanine => Pantothenate. ATP + (R)-Pantoate + beta-Alanine <=> AMP + Diphosphate + Pantothenate (R02473, EC 6.3.2.1). Catalysed by pantoate--beta-alanine ligase: AOA12_16015.

Further reactions
3-Aminopropanal => beta-Alanine. 3-Aminopropanal + NAD+ + H2O <=> beta-Alanine + NADH + H+ (R00904, EC 1.2.1.3). Catalysed by aldehyde dehydrogenase (NAD+): AOA12_02350, AOA12_02640, AOA12_02665, AOA12_02755, AOA12_04605, AOA12_04695, AOA12_05030, AOA12_06565, AOA12_14900, AOA12_17685, AOA12_18125, AOA12_19235, AOA12_19430, AOA12_20670.
CoA + Apo-[acyl-carrier protein] => Acyl-carrier protein + Adenosine 3',5'-bisphosphate. CoA + Apo-[acyl-carrier protein] <=> Adenosine 3',5'-bisphosphate + Acyl-carrier protein (R01625, EC 2.7.8.7). Catalysed by holo-[acyl-carrier protein] synthase: AOA12_04015.
Pyruvate => (S)-2-Acetolactate. (S)-2-Acetolactate + CO2 <=> 2 Pyruvate (R00226, EC 2.2.1.6). Catalysed by acetolactate synthase I/II/III large subunit: AOA12_09055; acetolactate synthase I/III small subunit: AOA12_09060.
(S)-2-Acetolactate => (R)-2,3-Dihydroxy-3-methylbutanoate. (R)-2,3-Dihydroxy-3-methylbutanoate + NADP+ <=> (S)-2-Acetolactate + NADPH + H+ (R04439, EC 1.1.1.86). Catalysed by ketol-acid reductoisomerase: AOA12_09065.
(R)-2,3-Dihydroxy-3-methylbutanoate => 3-Methyl-2-oxobutanoic acid. (R)-2,3-Dihydroxy-3-methylbutanoate <=> 3-Methyl-2-oxobutanoic acid + H2O (R04441, EC 4.2.1.9). Catalysed by dihydroxy-acid dehydratase: AOA12_09050.
5,6-Dihydrouracil => 3-Ureidopropionate. 5,6-Dihydrouracil + H2O <=> 3-Ureidopropionate (R02269, EC 3.5.2.2). Catalysed by dihydropyrimidinase: AOA12_17315.
3-Ureidopropionate => beta-Alanine. 3-Ureidopropionate + H2O <=> beta-Alanine + CO2 + Ammonia (R00905, EC 3.5.1.6). Catalysed by beta-ureidopropionase: AOA12_17320.
Pantetheine => Pantetheine 4'-phosphate. ATP + Pantetheine <=> ADP + Pantetheine 4'-phosphate (R02971, EC 2.7.1.33). Catalysed by type I pantothenate kinase: AOA12_04005.
N-((R)-Pantothenoyl)-L-cysteine => (R)-4'-Phosphopantothenoyl-L-cysteine. ATP + N-((R)-Pantothenoyl)-L-cysteine <=> ADP + (R)-4'-Phosphopantothenoyl-L-cysteine (R04391, EC 2.7.1.33). Catalysed by type I pantothenate kinase: AOA12_04005.

Modules complete in this genome
Valine/isoleucine biosynthesis, pyruvate => valine / 2-oxobutanoate => isoleucine (M00019)
Coenzyme A biosynthesis, pantothenate => CoA (M00120)
